Organism: Paenibacillus methanolicus. Proteins placed by automatic annotation (unreviewed entries).

Other members. Genes: lspA (BCM02_10744, A0A5S5C405), lspA (BCM02_103161, A0A5S5CBF9), lspA (BCM02_102507, A0A5S5CEZ4)

Pathway: lipoprotein biosynthesis (signal peptide cleavage) (protein modification) in Paenibacillus methanolicus.
